Propanoate metabolism in unclassified Eisenbergiella (metagenomic species pangenome msp_0085)
Subsystem of Gut microbiome atlas model msp_0085, a genome-scale metabolic model of unclassified Eisenbergiella (metagenomic species pangenome msp_0085). It holds 11 reactions.
The model file names no subsystems; reactions are grouped by the subsystem or pathway that their identifiers have in BiGG, VMH, KEGG or MetaCyc, so a group may be only a fragment of its pathway.

1. Propinol adenylate:CoA ligase (AMP-forming) (rxn00675), EC 6.2.1.1, 6.2.1.17
   CoA + Propionyladenylate => AMP + Propionyl-CoA  (cytosol)

2. acetyl-CoA:phosphate acetyltransferase (rxn00670), EC 2.3.1.8
   Phosphate + H+ + Propionyl-CoA <=> CoA + Propionyl phosphate  (cytosol)

3. ATP:acetate phosphotransferase (rxn00985), EC 2.7.2.1, 2.7.2.15
   ADP + Propionyl phosphate => ATP + H+ + Propionate  (cytosol)

4. Propanoyl-CoA:(acceptor) 2,3-oxidoreductase (rxn06691), EC 1.3.99.3
   Propionyl-CoA + Electron-transferring flavoprotein <=> Acrylyl-CoA + Reduced electron-transferring flavoprotein  (cytosol)

5. 2-oxobutanoate:ferredoxin 2-oxidoreductase (CoA-propanoylating) (rxn14178), EC 1.2.7.1, 1.2.7.2
   CoA + 2-Oxobutyrate + 2 Oxidizedferredoxin <=> CO2 + 2 H+ + Propionyl-CoA + 2 Reducedferredoxin  (cytosol)

6. 2-Hydroxybutyrate:NAD+ oxidoreductase (rxn00741), EC 1.1.1.27
   NADH + H+ + 2-Oxobutyrate => NAD + 2-Hydroxybutyrate  (cytosol)

7. Glycerone-phosphate phospho-lyase (rxn00748), EC 4.2.3.3
   Glycerone-phosphate => Phosphate + H+ + 2-Oxopropanal  (cytosol)

8. Propanoate:CoA ligase (AMP-forming) (rxn00986), EC 6.2.1.1, 6.2.1.17
   PPi + Propionyladenylate => ATP + H+ + Propionate  (cytosol)

9. Propane-1,3-diol:NAD+ 1-oxidoreductase (rxn01710), EC 1.1.1.202
   NADH + H+ + Propanal => NAD + Optal  (cytosol)

10. 2-Hydroxybutane-1,2,3-tricarboxylate hydro-lyase (rxn03060), EC 4.2.1.79
   2-Methylcitrate <=> H2O + cis-2-Methylaconitate  (cytosol)

11. Acetyl-CoA:formate C-acetyltransferase (rxn04794), EC 2.3.1.54
   CoA + 2-Oxobutyrate => Formate + Propionyl-CoA  (cytosol)